Plant polysaccharide degradation in Lachnospiraceae nov ERR1022341
Subsystem of AGORA2 Lachnospiraceae nov ERR1022341, a genome-scale metabolic model of Lachnospiraceae nov ERR1022341, version 2.01. It holds 3 reactions and 3 genes.
Reactions are grouped by the subsystem they have in other AGORA2 strains.

- H2O + Melibiose => D-Galactose + D-glucose in the cytoplasm. a-galactosidase (melibiose) (EC 3.2.1.22), encoded by ERR1022341.contigs.RAST.CDS.2844 or ERR1022341.contigs.RAST.CDS.1333 or ERR1022341.contigs.RAST.CDS.1334. MetaNetX MNXR93706.
- H2O + Stachyose <=> D-Galactose + Raffinose in the cytoplasm. a-galactosidase (stachyose) (EC 3.2.1.22), encoded by ERR1022341.contigs.RAST.CDS.1333 or ERR1022341.contigs.RAST.CDS.2844 or ERR1022341.contigs.RAST.CDS.1334. MetaNetX MNXR35877.
- H2O + Raffinose => D-Galactose + Sucrose in the cytoplasm. Raffinose galactohydrolase (EC 3.2.1.22), encoded by ERR1022341.contigs.RAST.CDS.1334 or ERR1022341.contigs.RAST.CDS.2844 or ERR1022341.contigs.RAST.CDS.1333. MetaNetX MNXR32322.